Regulon: WRKY75 targets
Species: Arabidopsis thaliana
Database: PlantRegMap
Transcription factor gene: AT5G13080

Targets with a motif in open or footprinted chromatin (563):
AT1G78190, AT1G53625, AT3G57480, MAPKKK14, AT3G43890, AT3G49410, AT3G47670, AT4G08360, AT5G28295, EDA11, AT5G62420, AT5G53080, CER2, AT3G13525, AT5G25450, FUR1, AT3G55410, AT4G20770, ACLA-1, AT1G44020, AT1G70810, AT4G32870, CYP705A5, AT2G21840, AT1G34750,
PRL, AT3G14140, AT3G50210, ARF1, AT5G53030, AT3G09960, AT1G28990, AT4G33620, AT3G47050, CYCT1;3, AT3G09480, AT5G53050, AT2G39518, AT2G28450, PP2-B6, AT5G25920, AT3G01730, AT3G55840, AT5G66810, PP2-B5, KAC1, AT2G33910, FBW2, AT1G80510, AT5G08460,
AMY2, AT1G17860, TO1, SULTR1;1, RPM1, SPPL4, AT1G76120, AT4G20000, CAM2, AT3G63050, INT4, AT3G01820, AT2G04090, AT3G28480, ZIP2, AT5G39770, AT2G21550, AT1G71200, AT5G43960, AT5G40860, CAM3, AT2G33847, AT1G10745, AT2G32600, U2.2,
PME44, AT1G05575, IOS1, AT1G15810, AT5G43440, GTR2, AT2G28770, SCPL19, AT1G23840, AT5G20045, AT1G17850, AT1G44160, AT1G53635, AT1G30720, AT3G14740, AT1G69900, AT5G55600, AT2G23200, AT2G16595, PLL3, AT5G05230, AT4G27852, UCP3, AT2G04680, AT2G17760,
AT3G01920, CM2, AT1G16930, EMB3137, LYK4, AT5G11325, AT5G17820, AT1G64380, AT1G22330, AT5G66900, MLO6, CYP705A6, STOP1, EDA8, CYP704A2, AT1G30540, AT1G61460, AT1G65850, PCB2, CAT2, ckl4, EMB3144, AT3G48570, AT3G12040, AT1G66780,
FUT10, CHIA, YSL8, PnsL2, AT3G61390, AT1G59570, PEP7, LPA1, AT1G69520, MPK2, AT1G12030, RTL1, EMB3127, AT1G30780, AT3G12030, AT4G00955, AT1G02610, AT4G03260, AT2G46160, AT3G51330, MVD1, AT5G57230, AT3G01740, AT4G34150, FH8,
ATSYTF, PROPEP3, AT3G52105, ADR1-L1, AT1G53633, sks4, IDL1, HB24, AT3G27110, BAK1, NAK, AT3G25510, AT4G13500, AT2G43620, AT4G33040, SDR5, WRKY19, AT1G63350, AT3G57640, CYP705A1, AT5G47980, AT5G24040, AT2G46915, AT1G13470, CLE17,
AT1G15530, CNGC3, NGA1, RLP9, DAR6, AT2G34330, AT3G57700, TPR1, AT5G46780, AT1G59910, UVR8, AT1G56540, AT5G04730, AT3G27420, AMT1;3, BIA1, AT5G18210, AT5G54860, AT1G51850, DAF1, WRKY29, MED6, AT3G26440, AT5G27010, AT4G12010,
CYP705A12, AT1G10180, UREG, AT5G19230, AT1G63230, AT1G30680, mtHsc70-1, TAS3, LUL3, GER2, AT3G09490, GSO1, AT5G43520, AT1G05700, CYCD3;3, AT2G41160, MRPL11, LYK5, AT5G66240, AT4G23515, AT2G33950, CPC, AT1G74270, AT2G21850, AT4G13860,
AT5G14020, WAKL2, AT2G42060, WRKY9, RLP13, SCRL21, AT4G34180, OCT2, AT5G10880, AT1G72060, AT5G22840, TLP1, ALG10, LECRKA4.1, CBL7, ATB' GAMMA, AT3G12020, NHX4, UPS5, DFR, AT3G62120, OASA2, CAF1b, AT1G69450, ALAAT2,
AT5G11880, WAVH2, NRPD2B, AT1G26690, AT1G49032, AT3G44400, AT1G63740, CNX5, ARFD1A, AT5G11500, AT1G03030, OTP86, AT1G65486, AT4G32360, PDE337, POLA2, HAOX1, AT1G67540, HLECRK, AT5G16170, AT1G22570, AT1G80450, ABCG42, PSY1, AT5G43100,
NiaP, URE, PDE149, FRU, NIP5;1, AT5G01445, EDA3, AT5G23340, AT3G52070, ATMND1, NAC062, AT2G22426, CPK6, AT1G12990, AT1G68470, AMT1;1, AT1G63860, AT5G63200, AT3G60180, AT1G19380, AT1G45015, AT5G08450, AT4G40011, CARA, MOT1,
AT3G29034, UXS6, AT1G05450, AT2G35910, RLK4, PUP8, AT3G27416, CYCD2;1, AT5G62150, AT3G01830, IDD12, AT2G41120, IIL1, AT1G78830, AT2G27590, CYP705A8, CYP81D3, CYT1, GLP5, AT3G05390, AT2G30180, AT3G25400, AT3G63360, AT1G33610, LACS4,
AT3G44718, NHL3, WDR5b, AT4G36660, OBE1, CAX4, AT5G55610, XEG113, AT3G03000, AT1G61470, TUA4, ATSAC1B, AT5G13950, PROT2, ACA1, AT4G36500, VSR5, AT3G13175, SOG1, AT1G77765, ABCI12, SRS2, AT1G21380, AT5G44910, AT4G23970,
ALF5, RBL6, FLA14, AT2G40113, AT3G15357, AT4G22530, AT1G27350, EP3, AT1G15370, AT5G19750, HAE, AT1G02405, ATL15, GER1, AT1G59960, AT3G57760, HR3, AT3G62080, MEE16, GLR2.1, ACO2, AT4G27480, ALPHA DOX2, AT1G69980, AT1G59740,
AT5G44400, MIR157c, P4H5, AT1G13485, CB5-E, AT2G23520, AT1G57700, AT3G05730, ERF53, HCEF1, AT2G41810, AT1G74280, NADP-ME4, SIG2, AT1G50180, AT1G29179, WAKL6, AT1G48640, CSLB01, AT1G66090, AT1G02410, PYL7, MMD1, AT1G59970, AT5G11970,
AT5G59680, AT3G51280, XTH18, AT3G26910, TRX5, NHO1, NCS1, AT5G08690, AT5G23027, AT3G59695, AT5G39850, HCF153, CYP705A33, AT4G38820, CRK26, AT2G20562, AT1G02360, AT3G62220, CNGC17, SDH2-3, AT5G58720, CRK11, AT3G22060, BPEp, AT3G12650,
ENGase85A, AT5G09630, AT3G13500, AUD1, AT3G15518, RHS19, AT2G45500, SPL1, CKL13, PUM23, AT1G76970, AT5G25440, AT1G10340, AT5G05820, AT3G52060, AT3G51360, RGXT2, AT2G16530, AT3G58600, AT5G44920, AT3G54530, MKS1, AT3G50190, AT1G19390, FKF1,
AT5G25010, PP2C5, AT4G30150, AT3G51440, CML42, AT3G50010, NodGS, AT3G20380, AT5G48780, SAE2, AT5G37210, AT5G46510, AT5G41100, AT1G16100, AT1G26773, AT1G12760, AT1G29290, AT2G33390, EXPA8, AT5G07360, NUDX27, AT1G13480, BBX13, CRK10, UGT71D1,
AT5G42440, AT5G48770, AT4G17486, AT3G04854, AT4G16563, IPK2a, AT3G62200, DTA4, AT1G68940, EMB3147, AT5G61560, AT5G38610, AT3G52710, AT5G59700, CYP705A22, WRKY15, AT5G59500, MEK1, EXO70C2, TOM22-V, FBH1, AT3G49400, PP2-A3, CHX17, CRK34,
AT1G52200, AT2G28460, AT5G59990, PIP5K3, NPR4, EP1, AT4G13130, MEE39, AT1G31220, PDE334, AT3G22410, AT4G15070, AT2G13665, AT3G49540, PYD2, AT3G23175, WAKL4, AT5G18360, AT4G11630, pEARLI4, DEG10, LIL3:1, AT1G14010, GAUT6, AT3G46600,
AT5G27020, SKS6, LHCB3, AT1G72200, AT3G58610, AT5G05400, WRKY7, PSAD-2, AT2G47630, UMAMIT37, CK1, AT4G16162, AT5G53940, emb1513, AT5G51180, AT4G16500, LOV1, SUT2, AT1G33250, AT5G41170, AT5G44090, MC2, AT5G08310, RPL12-C, AT3G27845,
AT1G18335, SUMO3, AT4G26550, CERK1, AT5G15870, CAT8, AT4G03460, AT1G13550, UPS1, AT1G53350, PHF1, AT1G34050, AT5G55131
